MapMan bin: Protein modification > S-nitrosylation > protein-S-nitrosothiol reductase (TRX5)
Species: Vanilla planifolia
Database: MapMan bin assignment (PLAZA 5.0)
Identifier: 18.7.2
Parent bin: Protein modification > S-nitrosylation

Genes assigned to this bin (2):
- HPP92_001625
- HPP92_017498
